Organism: Lacticaseibacillus paracasei ATCC 334. Proteins placed by automatic annotation (unreviewed entries).

Sub-pathway: CTP from cytidine
Step 1 of 3: uridine/cytidine kinase (EC 2.7.1.48). Genes: udk (LSEI_1669, Q038D0)
  uridine + ATP = UMP + ADP + H(+) [RHEA:16825]
  cytidine + ATP = CMP + ADP + H(+) [RHEA:24674]

Pathway: CTP biosynthesis via salvage pathway (pyrimidine metabolism) in Lacticaseibacillus paracasei ATCC 334.
